A KEGG organism pathway
Organism: Naegleria gruberi (Eukaryotes > Protists > Heterolobosea > Tetramitia)
Genes are placed on KEGG's reference pathway by orthology. The organism may not use every step.

## Reactions
* D-Glutamine => D-Glutamate. D-Glutamine + H2O <=> D-Glutamate + Ammonia (R01579, EC 3.5.1.2). Catalysed by glutaminase: NAEGRDRAFT_1263.
* L-Serine <=> D-Serine (R00589, EC 5.1.1.18). Catalysed by serine racemase: NAEGRDRAFT_33171.
* D-Serine <=> Pyruvate. D-Serine <=> Pyruvate + Ammonia (R00221, EC 4.3.1.18). Catalysed by D-serine ammonia-lyase: NAEGRDRAFT_32191.
* LL-2,6-Diaminoheptanedioate <=> meso-2,6-Diaminoheptanedioate (R02735, EC 5.1.1.7). Catalysed by diaminopimelate epimerase: NAEGRDRAFT_67790.

The pathway described above: D-Amino acid metabolism - Naegleria gruberi
KEGG pathway ngr00470
Class: Metabolism > Metabolism of other amino acids
